Organism: Cylindrospermum stagnale PCC 7417, genome GCF_000317535.1 (Cyanobacteriota); 3 of 6 orthologous groups of one pathway present.

- PpsA, Phosphoenolpyruvate synthase/pyruvate phosphate dikinase (COG0574; EC 2.7.9.1;EC 2.7.9.2): CYLST_RS03125 (WP_015206246.1, 955 aa), CYLST_RS08685 (WP_015207338.1, 814 aa), CYLST_RS10735 (WP_015207746.1, 820 aa), CYLST_RS17980 (WP_015209147.1, 788 aa)
- Fbp, Fructose-1,6-bisphosphatase (COG0158; EC 3.1.3.11): CYLST_RS20010 (WP_015209557.1, 349 aa)
- SuhB, Archaeal fructose-1,6-bisphosphatase (COG0483; EC 3.1.3.11): CYLST_RS02945 (WP_015206213.1, 270 aa), CYLST_RS06650 (WP_015206934.1, 268 aa)
Not found in this genome: PckA (COG1866), PckG (COG1274), FbpC (COG3855)

Pathway or system: Gluconeogenesis.
